One subsystem of EMBL GEMs Thauera chlorobenzoica 3CB1, a genome-scale metabolic model of Thauera chlorobenzoica 3CB1: 71 reactions and 45 genes.
The model file names no subsystems; reactions are grouped by the subsystem or pathway that their identifiers have in BiGG, VMH, KEGG or MetaCyc, so a group may be only a fragment of its pathway.

- AMP + ATP ⇌ 2 ADP in the cytosol. Adenylate kinase (EC 2.7.4.3), encoded by WP_075149214.1.
- AMP + GTP ⇌ ADP + GDP in the cytosol. Adentylate kinase (GTP) (EC 2.7.4.4), encoded by WP_075149214.1.
- ATP → CAMP + Diphosphate in the cytosol. Adenylate cyclase (EC 4.6.1.1), encoded by WP_075147159.1 or WP_075148753.1.
- CAMP + H2O → AMP + H+ in the cytosol. 3',5'-cyclic-nucleotide phosphodiesterase (EC 3.1.4.53), encoded by WP_075147125.1 or WP_075147356.1.
- 2 ATP + H+ → P1,P4-Bis(5'-adenosyl) tetraphosphate + Diphosphate in the cytosol. Ap4A synthetase (EC 2.7.7), encoded by WP_075148489.1.
- P1,P4-Bis(5'-adenosyl) tetraphosphate + H2O → 2 ADP + 2 H+ in the cytosol. Ap4A hydrolase (EC 3.6.1.41), encoded by WP_075147286.1.
- ATP + H+ + H2O → ITP + Ammonium in the cytosol. ATP amine hydrolysis (spontaneous) (EC 3.5.4.18), spontaneous (no gene).
- AMP + ITP ⇌ ADP + IDP in the cytosol. Adentylate kinase (ITP), encoded by WP_075149214.1.
- H2O + ITP → H+ + IDP + Phosphate in the cytosol. Nucleoside-triphosphatase (ITP) (EC 3.6.1.5), encoded by WP_075148529.1.
- H2O + ITP → H+ + IMP + Diphosphate in the cytosol. Nucleoside triphosphate pyrophosphorylase (itp) (EC 3.6.1.8), encoded by WP_075147555.1.
- H2O + IMP → Inosine + Phosphate in the cytosol. 5'-nucleotidase (IMP) (EC 3.1.3.5), encoded by WP_075148340.1.
- Inosine + Phosphate ⇌ Hypoxanthine + Alpha-D-Ribose 1-phosphate in the cytosol. Purine-nucleoside phosphorylase (Inosine) (EC 2.4.2.15), no gene assigned.
- H2O + Hypoxanthine + NAD+ → H+ + NADH + Xanthine in the cytosol. Hypoxanthine dehydrogenase (EC 1.17.1.4), encoded by WP_075148179.1.
- H2O + NAD+ + Xanthine → H+ + NADH + Urate in the cytosol. Xanthine dehydrogenase (EC 1.17.1.4), encoded by WP_075147724.1 or WP_075148179.1.
- Hypoxanthine + 5-Phospho-alpha-D-ribose 1-diphosphate → IMP + Diphosphate in the cytosol. Hypoxanthine phosphoribosyltransferase (Hypoxanthine) (EC 2.4.2.8), encoded by WP_075147847.1.
- Adenosine + Phosphate ⇌ Adenine + Alpha-D-Ribose 1-phosphate in the cytosol. Purine-nucleoside phosphorylase (Adenosine) (EC 2.4.2.1), no gene assigned.
- Adenine + H+ + H2O → Hypoxanthine + Ammonium in the cytosol. Adenine deaminase (EC 3.5.4.2), no gene assigned.
- Adenine + 5-Phospho-alpha-D-ribose 1-diphosphate → AMP + Diphosphate in the cytosol. Adenine phosphoribosyltransferase (EC 2.4.2.8), no gene assigned.
- Guanosine + Phosphate ⇌ Guanine + Alpha-D-Ribose 1-phosphate in the cytosol. Purine-nucleoside phosphorylase (Guanosine) (EC 2.4.2.15), no gene assigned.
- Guanine + 5-Phospho-alpha-D-ribose 1-diphosphate → GMP + Diphosphate in the cytosol. Guanine phosphoribosyltransferase (EC 2.4.2.8), encoded by WP_075147847.1.
- ATP + GMP ⇌ ADP + GDP in the cytosol. Guanylate kinase (GMP:ATP) (EC 2.7.4.8), encoded by WP_075146780.1.
- GMP + H2O → Guanosine + Phosphate in the cytosol. 5'-nucleotidase (GMP) (EC 3.1.3.5), encoded by WP_075148340.1.
- Phosphate + Uridine ⇌ Alpha-D-Ribose 1-phosphate + Uracil in the cytosol. Pyrimidine-nucleoside phosphorylase (uracil) (EC 2.4.2.3), no gene assigned.
- Deoxyuridine + Phosphate ⇌ 2-Deoxy-D-ribose 1-phosphate + Uracil in the cytosol. Deoxyuridine phosphorylase (EC 2.4.2.4), encoded by WP_075147157.1.
- Phosphate + Thymidine ⇌ 2-Deoxy-D-ribose 1-phosphate + Thymine in the cytosol. Thymidine phosphorylase (EC 2.4.2.4), encoded by WP_075147157.1.
- 5-Phospho-alpha-D-ribose 1-diphosphate + Uracil → Diphosphate + UMP in the cytosol. Uracil phosphoribosyltransferase (EC 2.4.2.9), encoded by WP_075146997.1 or WP_075147432.1.
- H2O + UMP → Phosphate + Uridine in the cytosol. 5'-nucleotidase (UMP) (EC 3.1.3.5), encoded by WP_075148340.1 or WP_075149375.1.
- ATP + UMP ⇌ ADP + UDP in the cytosol. UMP kinase (EC 2.7.4.4), encoded by WP_075148936.1.
- Cytosine + H+ + H2O → Ammonium + Uracil in the cytosol. Cytosine deaminase (EC 3.5.4.1), encoded by WP_075148582.1.
- ATP + CMP ⇌ ADP + CDP in the cytosol. Cytidylate kinase (CMP) (EC 2.7.4.25), no gene assigned.
- ATP + CDP ⇌ ADP + CTP in the cytosol. Nucleoside-diphosphate kinase (ATP:CDP) (EC 2.7.4.6), encoded by WP_075147384.1 or WP_075149214.1.
- CTP + H2O → CDP + H+ + Phosphate in the cytosol. Nucleoside-triphosphatase (CTP) (EC 3.6.1.5), encoded by WP_075148529.1.
- CDP + Reduced thioredoxin → DCDP + H2O + Oxidized thioredoxin in the cytosol. Ribonucleoside-diphosphate reductase (CDP) (EC 1.17.4.1), encoded by WP_075149421.1 or WP_075149778.1.
- ATP + DCDP ⇌ ADP + DCTP in the cytosol. Nucleoside-diphosphate kinase (ATP:dCDP) (EC 2.7.4.6), encoded by WP_075147384.1 or WP_075149214.1.
- DCTP + H+ + H2O → DUTP + Ammonium in the cytosol. DCTP deaminase (EC 3.5.4.13), encoded by WP_075148140.1.
- DUTP + H2O → DUMP + H+ + Diphosphate in the cytosol. DUTP diphosphatase (EC 3.6.1.23), encoded by WP_075149295.1.
- DUMP + 5,10-Methylenetetrahydrofolate → 7,8-Dihydrofolate + DTMP in the cytosol. Thymidylate synthase (EC 2.1.1.45), encoded by WP_075148143.1 or WP_075149674.1.
- ATP + DTMP ⇌ ADP + DTDP in the cytosol. DTMP kinase (EC 2.7.4.9), encoded by WP_075148587.1.
- ATP + DTDP ⇌ ADP + DTTP in the cytosol. Nucleoside-diphosphate kinase (ATP:dTDP) (EC 2.7.4.6), encoded by WP_075147384.1 or WP_075149214.1.
- DTMP + H2O → Phosphate + Thymidine in the cytosol. 5'-nucleotidase (dTMP) (EC 3.1.3.89), encoded by WP_075148340.1.
- ATP + DUMP ⇌ ADP + DUDP in the cytosol. Uridylate kinase (dUMP) (EC 2.7.4.9), encoded by WP_075148587.1 or WP_075148936.1.
- ATP + DUDP ⇌ ADP + DUTP in the cytosol. Nucleoside-diphosphate kinase (ATP:dUDP) (EC 2.7.4.6), encoded by WP_075147384.1 or WP_075149214.1.
- DCTP + H2O → DCMP + H+ + Diphosphate in the cytosol. Nucleoside triphosphate pyrophosphorylase (dctp) (EC 3.6.1.65), encoded by WP_075147022.1.
- DCMP + H2O → Deoxycytidine + Phosphate in the cytosol. 5'-nucleotidase (dCMP) (EC 3.1.3.89), encoded by WP_075148340.1.
- CTP + H2O → CMP + H+ + Diphosphate in the cytosol. Nucleoside triphosphate pyrophosphorylase (ctp) (EC 3.6.1.8), encoded by WP_075147022.1.
- ATP + DAMP ⇌ ADP + DADP in the cytosol. Deoxyadenylate kinase (EC 2.7.4.3), encoded by WP_075147861.1 or WP_075149214.1.
- ATP + DADP ⇌ ADP + DATP in the cytosol. Nucleoside-diphosphate kinase (ATP:dADP) (EC 2.7.4.6), encoded by WP_075147384.1 or WP_075149214.1.
- 2 GTP → 2 Diphosphate + Cyclic diguanosine monophosphate in the cytosol. Diguanylate cyclase, encoded by WP_075147313.1 or WP_075147314.1 or WP_075147784.1 or WP_075147848.1 or WP_075147934.1 or WP_075147958.1 or WP_075149030.1 or WP_075149259.1 or WP_083945113.1 or WP_083945136.1 or WP_083945154.1 or WP_083945210.1.
- ATP + Deoxyuridine → ADP + DUMP + H+ in the cytosol. Deoxyuridine kinase (ATP:Deoxyuridine) (EC 2.7.1.21), no gene assigned.
- GTP + H+ + H2O → Ammonium + XTP in the cytosol. GTP amine hydrolysis (spontaneous), spontaneous (no gene).
- H2O + XTP → H+ + Diphosphate + Xanthosine 5'-phosphate in the cytosol. Nucleoside triphosphate pyrophosphorylase (xtp) (EC 3.6.1.66), encoded by WP_075147555.1.
- H2O + Xanthosine 5'-phosphate → Phosphate + Xanthosine in the cytosol. 5'-nucleotidase (XMP) (EC 3.1.3.5), encoded by WP_075148340.1.
- H2O + 5-Phosphoguanylyl(3->5)guanosine → 2 GMP + H+ in the cytosol. Linear diguanylate phosphodiesterase, no gene assigned.
- ATP + GDP ⇌ ADP + GTP in the cytosol. Nucleoside-diphosphate kinase (ATP:GDP) (EC 2.7.4.6), encoded by WP_075147384.1 or WP_075149214.1.
- ATP + UDP ⇌ ADP + UTP in the cytosol. Nucleoside-diphosphate kinase (ATP:UDP) (EC 2.7.4.6), encoded by WP_075147384.1 or WP_075149214.1.
- ATP + H+ + Nicotinate D-ribonucleotide ⇌ Deamino-NAD+ + Diphosphate in the cytosol. Nicotinate-nucleotide adenylyltransferase (EC 2.7.7.18), encoded by WP_075147656.1.
- CMP + H2O → Cytidine + Phosphate in the cytosol. 5'-nucleotidase (CMP) (EC 3.1.3.91), encoded by WP_075148340.1 or WP_075149375.1.
- Cytidine + GTP → CMP + GDP + H+ in the cytosol. Cytidine kinase (GTP) (EC 2.7.1.48), no gene assigned.
- DAMP + H2O → Deoxyadenosine + Phosphate in the cytosol. 5'-nucleotidase (dAMP) (EC 3.1.3.89), encoded by WP_075148340.1.
- AMP + H2O → Adenosine + Phosphate in the cytosol. 5'-nucleotidase (AMP) (EC 3.1.3.5), encoded by WP_075148340.1.
- Adenosine + ATP → ADP + AMP + H+ in the cytosol. Adenosine kinase (EC 2.7.1.74), encoded by WP_075147290.1 or WP_075149214.1.
- GTP + H2O → GDP + H+ + Phosphate in the cytosol. Nucleoside-triphosphatase (GTP) (EC 3.6.5.6), encoded by WP_075148529.1.
- GTP + H2O → GMP + H+ + Diphosphate in the cytosol. Nucleoside triphosphate pyrophosphorylase (gtp) (EC 3.6.1.8), encoded by WP_075147022.1.
- ADP + Reduced thioredoxin → DADP + H2O + Oxidized thioredoxin in the cytosol. Ribonucleoside-diphosphate reductase (ADP) (EC 1.17.4.1), encoded by WP_075149421.1 or WP_075149778.1.
- GDP + Reduced thioredoxin → DGDP + H2O + Oxidized thioredoxin in the cytosol. Ribonucleoside-diphosphate reductase (GDP) (EC 1.17.4.1), encoded by WP_075149421.1 or WP_075149778.1.
- ATP + DGMP ⇌ ADP + DGDP in the cytosol. Deoxyguanylate kinase (dGMP:ATP) (EC 2.7.4.8), encoded by WP_075146780.1.
- ATP + DGDP ⇌ ADP + DGTP in the cytosol. Nucleoside-diphosphate kinase (ATP:dGDP) (EC 2.7.4.6), encoded by WP_075147384.1 or WP_075149214.1.
- DGTP + H2O → DGMP + H+ + Diphosphate in the cytosol. Nucleoside triphosphate pyrophosphorylase (dgtp) (EC 3.6.1.19), encoded by WP_075147022.1.
- DGMP + H2O → Deoxyguanosine + Phosphate in the cytosol. 5'-nucleotidase (dGMP) (EC 3.1.3.89), encoded by WP_075148340.1.
- DGTP + H2O → Deoxyguanosine + Inorganic triphosphate in the cytosol. Nucleoside triphosphate tripolyhydrolase (EC 3.1.5.1), encoded by WP_075147216.1.
- Reduced thioredoxin + UDP → DUDP + H2O + Oxidized thioredoxin in the cytosol. Ribonucleoside-diphosphate reductase (UDP) (EC 1.17.4.1), encoded by WP_075149421.1 or WP_075149778.1.

Genes: WP_075149214.1, WP_075147159.1, WP_075148753.1, WP_075147290.1, WP_075147286.1, WP_075148489.1, WP_075148582.1, WP_075147861.1, WP_075148140.1, WP_075146780.1, WP_075147313.1, WP_075147314.1, WP_075147784.1, WP_075147848.1, WP_075147934.1, WP_075147958.1, WP_075149030.1, WP_075149259.1, WP_083945113.1, WP_083945136.1, WP_083945154.1, WP_083945210.1, WP_075148587.1, WP_075147157.1, WP_075149295.1, WP_075147847.1, WP_075148179.1, WP_075147384.1, WP_075147656.1, WP_075148340.1, WP_075149375.1, WP_075148529.1, WP_075147022.1, WP_075147555.1, WP_075147216.1, WP_075147125.1, WP_075147356.1, WP_075149421.1, WP_075149778.1, WP_075148143.1, WP_075149674.1, WP_075148936.1, WP_075146997.1, WP_075147432.1, WP_075147724.1

Subsystem: Nucleotide Salvage Pathway